Organism: Paenibacillus contaminans. Proteins placed by automatic annotation (unreviewed entries).

Sub-pathway: prephenate from chorismate
Step 1 of 1: chorismate mutase (EC 5.4.99.5). Genes: aroH (DQG23_24765, A0A329MEX3)
  chorismate = prephenate [RHEA:13897]

Pathway: prephenate biosynthesis (metabolic intermediate biosynthesis) in Paenibacillus contaminans.
